Fatty acid synthesis in Salinicoccus albus DSM 19776 YIM Y21
Subsystem of EMBL GEMs Salinicoccus albus DSM 19776 YIM Y21, a genome-scale metabolic model of Salinicoccus albus DSM 19776 YIM Y21. It holds 3 reactions and 2 genes.
The model file names no subsystems; reactions are grouped by the subsystem or pathway that their identifiers have in BiGG, VMH, KEGG or MetaCyc, so a group may be only a fragment of its pathway.

- Acetyl-CoA + 23 H+ + 8 Malonyl-CoA + 16 NADPH → 8 CO2 + 9 CoA + 7 H2O + 16 NADP+ + Octadecanoate (n-C18:0) in the cytosol. B-ketoacyl synthetase (octadecanoate) (EC 2.3.1.41), encoded by WP_020007763.1 and WP_020007764.1.
- Acetyl-CoA + 22 H+ + 8 Malonyl-CoA + 15 NADPH → 8 CO2 + 9 CoA + 7 H2O + 15 NADP+ + Octadecenoate (n-C18:1) in the cytosol. B-ketoacyl synthetase (n-C18:1), encoded by WP_020007763.1 and WP_020007764.1.
- Acetyl-CoA + 19 H+ + 7 Malonyl-CoA + 13 NADPH → 7 CO2 + 8 CoA + 6 H2O + Hexadecenoate (n-C16:1) + 13 NADP+ in the cytosol. B-ketoacyl synthetase (n-C16:1), encoded by WP_020007763.1 and WP_020007764.1.

Genes: WP_020007763.1, WP_020007764.1